One subsystem of EMBL GEMs Gilvimarinus polysaccharolyticus YN3, a genome-scale metabolic model of Gilvimarinus polysaccharolyticus YN3: 16 reactions and 14 genes.
The model file names no subsystems; reactions are grouped by the subsystem or pathway that their identifiers have in BiGG, VMH, KEGG or MetaCyc, so a group may be only a fragment of its pathway.

1. Dihydroxy-acid dehydratase (2,3-dihydroxy-3-methylbutanoate), EC 4.2.1.9
   (R)-2,3-Dihydroxy-3-methylbutanoate → 3-Methyl-2-oxobutanoate + H2O  (cytosol)
   Genes: WP_049721388.1 or WP_049723271.1 or WP_049723963.1

2. 2-isopropylmalate synthase, EC 2.3.3.13
   3-Methyl-2-oxobutanoate + Acetyl-CoA + H2O → 3-Carboxy-3-hydroxy-4-methylpentanoate + Coenzyme A + H+  (cytosol)
   Genes: WP_049720951.1 or WP_049723024.1

3. 2-isopropylmalate hydratase, EC 4.2.1.33
   2-Isopropylmaleate + H2O ⇌ 3-Carboxy-3-hydroxy-4-methylpentanoate  (cytosol)
   Genes: WP_049721989.1 and WP_049721990.1

4. Valine transaminase, EC 2.6.1.6
   2-Oxoglutarate + L-Valine ⇌ 3-Methyl-2-oxobutanoate + L-Glutamate  (cytosol)
   Genes: WP_049723496.1

5. Valine-pyruvate aminotransferase, EC 2.6.1.66
   3-Methyl-2-oxobutanoate + L-Alanine → Pyruvate + L-Valine  (cytosol)
   Genes: WP_049722092.1

6. 2-aceto-2-hydroxybutanoate synthase, EC 2.2.1.6
   2-Oxobutanoate + H+ + Pyruvate → (S)-2-Aceto-2-hydroxybutanoate + CO2  (cytosol)
   Genes: WP_049724000.1 and WP_049724102.1

7. Ketol-acid reductoisomerase (2-Acetolactate), EC 1.1.1.86
   (S)-2-Aceto-2-hydroxybutanoate + H+ + Nicotinamide adenine dinucleotide phosphate - reduced ⇌ (R)-2,3-Dihydroxy-3-methylpentanoate + Nicotinamide adenine dinucleotide phosphate  (cytosol)
   Genes: WP_049723998.1

8. Dihydroxy-acid dehydratase (2,3-dihydroxy-3-methylpentanoate), EC 4.2.1.9
   (R)-2,3-Dihydroxy-3-methylpentanoate → (S)-3-Methyl-2-oxopentanoate + H2O  (cytosol)
   Genes: WP_049721388.1 or WP_049723271.1 or WP_049723963.1

9. Isoleucine transaminase, EC 2.6.1.42
   2-Oxoglutarate + L-Isoleucine ⇌ (S)-3-Methyl-2-oxopentanoate + L-Glutamate  (cytosol)
   Genes: WP_049723496.1

10. Leucine transaminase (irreversible), EC 2.6.1.67
   4-Methyl-2-oxopentanoate + L-Glutamate → 2-Oxoglutarate + L-Leucine  (cytosol)
   Genes: WP_049723496.1

11. Acetolactate synthase, EC 2.2.1.6
   H+ + 2 Pyruvate → (S)-2-Acetolactate + CO2  (cytosol)
   Genes: WP_049724000.1 and WP_049724102.1

12. Ketol-acid reductoisomerase (2,3-dihydroxy-3-methylbutanoate), EC 1.1.1.86
   (R)-2,3-Dihydroxy-3-methylbutanoate + Nicotinamide adenine dinucleotide phosphate ⇌ (S)-2-Acetolactate + H+ + Nicotinamide adenine dinucleotide phosphate - reduced  (cytosol)
   Genes: WP_049723998.1

13. 3-isopropylmalate dehydrogenase, EC 1.1.1.85
   3-Carboxy-2-hydroxy-4-methylpentanoate + Nicotinamide adenine dinucleotide → 3-Carboxy-4-methyl-2-oxopentanoate + H+ + Nicotinamide adenine dinucleotide - reduced  (cytosol)
   Genes: WP_049721987.1

14. 2-Oxo-4-methyl-3-carboxypentanoate decarboxylation, EC 1.1.1.85
   3-Carboxy-4-methyl-2-oxopentanoate + H+ → 4-Methyl-2-oxopentanoate + CO2  (cytosol)
   Genes: none (spontaneous)

15. 3-isopropylmalate dehydratase, EC 4.2.1.33
   3-Carboxy-2-hydroxy-4-methylpentanoate ⇌ 2-Isopropylmaleate + H2O  (cytosol)
   Genes: WP_049721989.1 and WP_049721990.1

16. L-threonine deaminase, EC 4.3.1.19
   L-Threonine → 2-Oxobutanoate + Ammonium  (cytosol)
   Genes: WP_049723950.1

Genes: WP_049724000.1, WP_049724102.1, WP_049721388.1, WP_049723271.1, WP_049723963.1, WP_049723496.1, WP_049721987.1, WP_049721989.1, WP_049721990.1, WP_049720951.1, WP_049723024.1, WP_049723998.1, WP_049723950.1, WP_049722092.1

Subsystem: Valine, leucine, and isoleucine metabolism